Organism: Agromyces agglutinans. Proteins placed by automatic annotation (unreviewed entries).

Sub-pathway: (S)-dihydroorotate from bicarbonate
Step 1 of 3: carbamoyl-phosphate synthase (glutamine-hydrolyzing) (EC 6.3.5.5); glutaminase (EC 3.5.1.2). Genes: carA (GE115_01455, A0A6I2F4A2)
  hydrogencarbonate + L-glutamine + 2 ATP + H2O = carbamoyl phosphate + L-glutamate + 2 ADP + phosphate + 2 H(+) [RHEA:18633]
  L-glutamine + H2O = L-glutamate + NH4(+) [RHEA:15889]
Step 1 of 3: carbamoyl-phosphate synthase (glutamine-hydrolyzing) (EC 6.3.5.5); carbamoyl-phosphate synthase (ammonia) (EC 6.3.4.16). Genes: carB (GE115_01450, A0A6I2F834)
  hydrogencarbonate + L-glutamine + 2 ATP + H2O = carbamoyl phosphate + L-glutamate + 2 ADP + phosphate + 2 H(+) [RHEA:18633]
  hydrogencarbonate + NH4(+) + 2 ATP = carbamoyl phosphate + 2 ADP + phosphate + 2 H(+) [RHEA:18029]
Step 2 of 3: aspartate carbamoyltransferase (EC 2.1.3.2). Genes: pyrB (GE115_01470, A0A6I2F702)
  carbamoyl phosphate + L-aspartate = N-carbamoyl-L-aspartate + phosphate + H(+) [RHEA:20013]
Step 3 of 3: dihydroorotase (EC 3.5.2.3). Genes: pyrC (GE115_01465, A0A6I2F1S8)
  (S)-dihydroorotate + H2O = N-carbamoyl-L-aspartate + H(+) [RHEA:24296]

Sub-pathway: orotate from (S)-dihydroorotate (quinone route)
Step 1 of 1: dihydroorotate dehydrogenase (quinone) (EC 1.3.5.2). Genes: pyrD (GE115_16890, A0A6I2FG34)
  (S)-dihydroorotate + a quinone = orotate + a quinol [RHEA:30187]

Sub-pathway: UMP from orotate
Step 1 of 2: orotate phosphoribosyltransferase (EC 2.4.2.10). Genes: pyrE (GE115_04875, A0A6I2F4C3)
  orotidine 5'-phosphate + diphosphate = orotate + 5-phospho-alpha-D-ribose 1-diphosphate [RHEA:10380]
Step 2 of 2: orotidine-5'-phosphate decarboxylase (EC 4.1.1.23). Genes: pyrF (GE115_01445, A0A6I2EZI7)
  orotidine 5'-phosphate + H(+) = UMP + CO2 [RHEA:11596]

Pathway: UMP biosynthesis via de novo pathway (pyrimidine metabolism) in Agromyces agglutinans.
